Photosynthesis > photophosphorylation > ATP synthase complex > assembly > assembly factor (BFA3)
Acer truncatum, MapMan bin assignment (PLAZA 5.0)

Identifier: 1.1.9.3.3
Parent bin: Photosynthesis > photophosphorylation > ATP synthase complex > assembly

Genes assigned to this bin (1):
- Atru.chr5.3109
